Pathway: Lipoarabinomannan (LAM) biosynthesis - Mycobacterium dioxanotrophicus
KEGG pathway mdx00571
Organism: Mycobacterium dioxanotrophicus (Prokaryotes > Bacteria > Actinomycetota > Mycobacterium)
Projected from a reference pathway through KEGG orthologs, so not all of it need apply to this organism.
Class: Metabolism > Glycan biosynthesis and metabolism

[Reactions]
* Tetraacylated phosphatidyl-myo-inositol dimannoside => Tetraacylated phosphatidyl-myo-inositol trimannoside. GDP-D-mannose + Tetraacylated phosphatidyl-myo-inositol dimannoside <=> GDP + Tetraacylated phosphatidyl-myo-inositol trimannoside (R11995, EC 2.4.1.-). Catalysed by alpha-1,6-mannosyltransferase: BTO20_16100.
* beta-D-Mannosylphosphodecaprenol + Triacylated phosphatidyl-myo-inositol tetramannoside => Triacylated phosphatidyl-myo-inositol pentamannoside. beta-D-Mannosylphosphodecaprenol + Triacylated phosphatidyl-myo-inositol tetramannoside <=> Decaprenol phosphate + Triacylated phosphatidyl-myo-inositol pentamannoside (R11997, EC 2.4.1.-). Catalysed by alpha-1,2-mannosyltransferase: BTO20_08760.
* beta-D-Mannosylphosphodecaprenol + Tetraacylated phosphatidyl-myo-inositol tetramannoside => Tetraacylated phosphatidyl-myo-inositol pentamannoside. beta-D-Mannosylphosphodecaprenol + Tetraacylated phosphatidyl-myo-inositol tetramannoside <=> Decaprenol phosphate + Tetraacylated phosphatidyl-myo-inositol pentamannoside (R11998, EC 2.4.1.-). Catalysed by alpha-1,2-mannosyltransferase: BTO20_08760.
* GDP-D-mannose + 1-Phosphatidyl-D-myo-inositol => Phosphatidyl-myo-inositol monomannoside. GDP-D-mannose + 1-Phosphatidyl-D-myo-inositol <=> GDP + Phosphatidyl-myo-inositol monomannoside (R12038, EC 2.4.1.345). Catalysed by phosphatidyl-myo-inositol alpha-mannosyltransferase: BTO20_19335.
* Phosphatidyl-myo-inositol monomannoside => Triacylated phosphatidyl-myo-inositol monomannoside. Acyl-CoA + Phosphatidyl-myo-inositol monomannoside <=> CoA + Triacylated phosphatidyl-myo-inositol monomannoside (R12039, EC 2.3.1.265). Catalysed by phosphatidylinositol dimannoside acyltransferase: BTO20_19340.
* Triacylated phosphatidyl-myo-inositol monomannoside => Triacylated phosphatidyl-myo-inositol dimannoside. GDP-D-mannose + Triacylated phosphatidyl-myo-inositol monomannoside <=> GDP + Triacylated phosphatidyl-myo-inositol dimannoside (R12041, EC 2.4.1.346). Catalysed by phosphatidyl-myo-inositol dimannoside synthase: BTO20_13490.
* Triacylated phosphatidyl-myo-inositol dimannoside => Triacylated phosphatidyl-myo-inositol trimannoside. GDP-D-mannose + Triacylated phosphatidyl-myo-inositol dimannoside <=> GDP + Triacylated phosphatidyl-myo-inositol trimannoside (R11994, EC 2.4.1.-). Catalysed by alpha-1,6-mannosyltransferase: BTO20_16100.
* Phosphatidyl-myo-inositol monomannoside => Phosphatidyl-myo-inositol dimannoside. GDP-D-mannose + Phosphatidyl-myo-inositol monomannoside <=> GDP + Phosphatidyl-myo-inositol dimannoside (R12040, EC 2.4.1.346). Catalysed by phosphatidyl-myo-inositol dimannoside synthase: BTO20_13490.
* Phosphatidyl-myo-inositol dimannoside => Triacylated phosphatidyl-myo-inositol dimannoside. Acyl-CoA + Phosphatidyl-myo-inositol dimannoside <=> CoA + Triacylated phosphatidyl-myo-inositol dimannoside (R12042, EC 2.3.1.265). Catalysed by phosphatidylinositol dimannoside acyltransferase: BTO20_19340.

[Other genes on the map]
* BTO20_13555: alpha-(1->6)-mannopyranosyltransferase A [K14337; EC 2.4.1.-]
* BTO20_18440: hypothetical protein [K14339; EC 2.4.1.-]
* BTO20_13525: alpha-(1-2)-phosphatidylinositol mannosyltransferase [K13671; EC 2.4.1.-]
* BTO20_01975: alpha-(1-2)-phosphatidylinositol mannosyltransferase [K13671; EC 2.4.1.-]
* BTO20_02370: arabinosyltransferase [K11387; EC 2.4.2.-]
* BTO20_02250: hypothetical protein [K13687; EC 2.4.2.-]
* BTO20_21180: hypothetical protein [K16647; EC 2.4.2.47]
* BTO20_34715: hypothetical protein [K16648; EC 2.4.2.-]
* BTO20_05360: hypothetical protein [K23176]
